Tetrahydrofolate biosynthesis in Mucilaginibacter rubeus

Class: Cofactor biosynthesis. Proteins placed by automatic annotation (unreviewed entries).

Sub-pathway: 2-amino-4-hydroxy-6-hydroxymethyl-7,8-dihydropteridine diphosphate from 7,8-dihydroneopterin triphosphate
Step 3 of 4: dihydroneopterin aldolase (EC 4.1.2.25). Genes: folB (DEO27_009625, A0A5C1HZ16)
  7,8-dihydroneopterin = 6-hydroxymethyl-7,8-dihydropterin + glycolaldehyde [RHEA:10540]

Sub-pathway: 5,6,7,8-tetrahydrofolate from 7,8-dihydrofolate
Step 1 of 1: dihydrofolate reductase (EC 1.5.1.3). Genes: DEO27_005230 (A0A5C1HVH3)
  (6S)-5,6,7,8-tetrahydrofolate + NADP(+) = 7,8-dihydrofolate + NADPH + H(+) [RHEA:15009]

Not placed at a step:
Other members. Genes: folK (DEO27_005355, A0A5C1HX95)
